Pyrimidine metabolism in Desulfovermiculus halophilus DSM 18834
Subsystem of EMBL GEMs Desulfovermiculus halophilus DSM 18834, a genome-scale metabolic model of Desulfovermiculus halophilus DSM 18834. It holds 3 reactions and 3 genes.
The model file names no subsystems; reactions are grouped by the subsystem or pathway that their identifiers have in BiGG, VMH, KEGG or MetaCyc, so a group may be only a fragment of its pathway.

1. DCMP deaminase, EC 3.5.4.12
   DCMP + H+ + H2O <-> DUMP + Ammonium  (cytosol)
   Genes: WP_027369669.1

2. Nucleoside-triphosphatase (UTP), EC 3.6.1.5
   H2O + UTP -> H+ + Phosphate + UDP  (cytosol)
   Genes: WP_051564504.1

3. Pyruvate kinase(5), EC 2.7.1.40
   H+ + IDP + Phosphoenolpyruvate -> ITP + Pyruvate  (cytosol)
   Genes: WP_027369628.1

Genes: WP_027369669.1, WP_051564504.1, WP_027369628.1